Chlorocyclohexane and chlorobenzene degradation - Mesorhizobium erdmanii
KEGG pathway merd00361
Organism: Mesorhizobium erdmanii (Prokaryotes > Bacteria > Alphaproteobacteria > Mesorhizobium)
Genes are placed on KEGG's reference pathway by orthology. The organism may not use every step.
Class: Metabolism > Xenobiotics biodegradation and metabolism

Reactions
- 2,5-Dichloro-carboxymethylenebut-2-en-4-olide => 2,5-Dichloro-4-oxohex-2-enedioate. 2,5-Dichloro-carboxymethylenebut-2-en-4-olide + H2O <=> 2,5-Dichloro-4-oxohex-2-enedioate (R06835, EC 3.1.1.45). Catalysed by carboxymethylenebutenolidase: EB233_16270, EB233_17370.
- Chloroacetic acid => Glycolate. Chloroacetic acid + H2O <=> Glycolate + Hydrochloric acid (R05287, EC 3.8.1.2). Catalysed by 2-haloacid dehalogenase: EB233_24515, EB233_24955, EB233_27440.
- cis-2-Chloro-4-carboxymethylenebut-2-en-1,4-olide => 2-Chloromaleylacetate. cis-2-Chloro-4-carboxymethylenebut-2-en-1,4-olide + H2O <=> 2-Chloromaleylacetate (R05511, EC 3.1.1.45). Catalysed by carboxymethylenebutenolidase: EB233_16270, EB233_17370.
- trans-4-Carboxymethylenebut-2-en-4-olide => 2-Maleylacetate. trans-4-Carboxymethylenebut-2-en-4-olide + H2O <=> 2-Maleylacetate (R06838, EC 3.1.1.45). Catalysed by carboxymethylenebutenolidase: EB233_16270, EB233_17370.
- cis-4-Carboxymethylenebut-2-en-4-olide => 2-Maleylacetate. cis-4-Carboxymethylenebut-2-en-4-olide + H2O <=> 2-Maleylacetate (R03893, EC 3.1.1.45). Catalysed by carboxymethylenebutenolidase: EB233_16270, EB233_17370.
- Protoanemonin => cis-Acetylacrylate. Protoanemonin + H2O <=> cis-Acetylacrylate (R05510, EC 3.1.1.45). Catalysed by carboxymethylenebutenolidase: EB233_16270, EB233_17370.
- 4-Chlorocatechol => 5-Chloro-2-hydroxymuconic semialdehyde. 4-Chlorocatechol + Oxygen <=> 5-Chloro-2-hydroxymuconic semialdehyde (R05406, EC 1.13.11.2). Catalysed by catechol 2,3-dioxygenase: EB233_21340.
- 2,3,5-Trichlorodienelactone => 2,3,5-Trichloromaleylacetate. 2,3,5-Trichlorodienelactone + H2O <=> 2,3,5-Trichloromaleylacetate (R09136, EC 3.1.1.45). Catalysed by carboxymethylenebutenolidase: EB233_16270, EB233_17370.
